Organism: Listeria booriae. Proteins placed by automatic annotation (unreviewed entries).

Member: preQ1 synthase (EC 1.7.1.13). Genes: queF (EP57_05830, A0A099WB52)
  7-aminomethyl-7-carbaguanine + 2 NADP(+) = 7-cyano-7-carbaguanine + 2 NADPH + 3 H(+) [RHEA:13409]
Member: tRNA-guanosine(34) preQ1 transglycosylase (EC 2.4.2.29). Genes: tgt (EP57_15050, A0A099W347)
  7-aminomethyl-7-carbaguanine + guanosine(34) in tRNA = 7-aminomethyl-7-carbaguanosine(34) in tRNA + guanine [RHEA:24104]
Member: S-adenosylmethionine:tRNA ribosyltransferase-isomerase (EC 2.4.99.17). Genes: queA (EP57_15045, A0A099VY74)
  7-aminomethyl-7-carbaguanosine(34) in tRNA + S-adenosyl-L-methionine = epoxyqueuosine(34) in tRNA + adenine + L-methionine + 2 H(+) [RHEA:32155]
Member: epoxyqueuosine reductase (EC 1.17.99.6). Genes: queG (EP57_09415, A0A099W8I1)
  epoxyqueuosine(34) in tRNA + AH2 = queuosine(34) in tRNA + A + H2O [RHEA:32159]

Pathway: tRNA-queuosine biosynthesis (trna modification) in Listeria booriae.
